Biotin metabolism in Lelliottia amnigena
Subsystem of Lelliottia_amnigena_S10_bc10_testmultiplegenomes (TheMEMOLab/SalmonMicrobialGenomeAtlas_SMGA), a genome-scale metabolic model of Lelliottia amnigena. It holds 8 reactions and 10 genes.

- L-alanine + H+ + Pimeloyl-CoA <-> 8-Amino-7-oxononanoate + CO2 + CoA in the cytosol. 8-amino-7-oxononanoate synthase (EC 2.3.1.47), encoded by Lelliottia_amnigena_S10_bc10__testmultiplegenomes.RAST.CDS.4309.
- 8-Amino-7-oxononanoate + S-Adenosyl-L-methionine <-> S-Adenosyl-4-methylthio-2-oxobutanoate + 7,8-Diaminononanoate in the cytosol. adenosylmethionine-8-amino-7-oxononanoate transaminase (EC 2.6.1.62), encoded by Lelliottia_amnigena_S10_bc10__testmultiplegenomes.RAST.CDS.4307.
- ATP + CO2 + 7,8-Diaminononanoate -> ADP + Dethiobiotin + 3 H+ + phosphate in the cytosol. dethiobiotin synthase (EC 6.3.3.3), encoded by Lelliottia_amnigena_S10_bc10__testmultiplegenomes.RAST.CDS.4311 or Lelliottia_amnigena_S10_bc10__testmultiplegenomes.RAST.CDS.5261.
- Biotinyl-5-AMP + Diphosphate -> ATP + Biotin + H+ in the cytosol. biotin-[acetyl-CoA-carboxylase] ligase, irreversible, encoded by Lelliottia_amnigena_S10_bc10__testmultiplegenomes.RAST.CDS.2574 or Lelliottia_amnigena_S10_bc10__testmultiplegenomes.RAST.CDS.2573 or Lelliottia_amnigena_S10_bc10__testmultiplegenomes.RAST.CDS.2572.
- d-biotin d-sulfoxide + H+ + NADH -> Biotin + H2O + NAD+ in the cytosol. Biotin sulfoxide reductase, encoded by Lelliottia_amnigena_S10_bc10__testmultiplegenomes.RAST.CDS.3066 or Lelliottia_amnigena_S10_bc10__testmultiplegenomes.RAST.CDS.3066 or Lelliottia_amnigena_S10_bc10__testmultiplegenomes.RAST.CDS.3066.
- d-biotin d-sulfoxide + H+ + NADPH -> Biotin + H2O + NADP+ in the cytosol. Biotin sulfoxide reductase (EC 1.-.-.-), encoded by Lelliottia_amnigena_S10_bc10__testmultiplegenomes.RAST.CDS.3066 or Lelliottia_amnigena_S10_bc10__testmultiplegenomes.RAST.CDS.3066.
- Apocarboxylase (Lys residue) + Biotinyl-5-AMP -> AMP + Holocarboxylase (biotin covalent bound to Lys residue of apoC) + H+ in the cytosol. Holocarboxylase Synthestase (Biotin Protein Ligase), encoded by Lelliottia_amnigena_S10_bc10__testmultiplegenomes.RAST.CDS.2573 or Lelliottia_amnigena_S10_bc10__testmultiplegenomes.RAST.CDS.2572 or Lelliottia_amnigena_S10_bc10__testmultiplegenomes.RAST.CDS.2574.
- Holocarboxylase (biotin covalent bound to Lys residue of apoC) + ATP + Bicarbonate -> ADP + Carboxybiotin-carboxyl-carrier protein + H+ + phosphate in the cytosol. biotin-carboxyl-carrier-protein:carbon-dioxide ligase (ADP-forming), encoded by Lelliottia_amnigena_S10_bc10__testmultiplegenomes.RAST.CDS.2269 and (Lelliottia_amnigena_S10_bc10__testmultiplegenomes.RAST.CDS.2573 or Lelliottia_amnigena_S10_bc10__testmultiplegenomes.RAST.CDS.2572 or Lelliottia_amnigena_S10_bc10__testmultiplegenomes.RAST.CDS.2574) and Lelliottia_amnigena_S10_bc10__testmultiplegenomes.RAST.CDS.2268.

Genes: Lelliottia_amnigena_S10_bc10__testmultiplegenomes.RAST.CDS.4307, Lelliottia_amnigena_S10_bc10__testmultiplegenomes.RAST.CDS.4309, Lelliottia_amnigena_S10_bc10__testmultiplegenomes.RAST.CDS.2574, Lelliottia_amnigena_S10_bc10__testmultiplegenomes.RAST.CDS.2573, Lelliottia_amnigena_S10_bc10__testmultiplegenomes.RAST.CDS.2572, Lelliottia_amnigena_S10_bc10__testmultiplegenomes.RAST.CDS.3066, Lelliottia_amnigena_S10_bc10__testmultiplegenomes.RAST.CDS.2269, Lelliottia_amnigena_S10_bc10__testmultiplegenomes.RAST.CDS.2268, Lelliottia_amnigena_S10_bc10__testmultiplegenomes.RAST.CDS.4311, Lelliottia_amnigena_S10_bc10__testmultiplegenomes.RAST.CDS.5261